# Propanoate metabolism - Oenococcus sicerae
KEGG pathway osi00640
Organism: Oenococcus sicerae (Prokaryotes > Bacteria > Bacilli > Oenococcus)
The steps and any description are KEGG's general ones. This genome's genes are matched to them by orthology.
Only part of this genome's gene assignments is listed here.
Class: Metabolism > Carbohydrate metabolism

[Reactions]
  Propanoyl phosphate <=> Propanoyl-CoA. Propanoyl-CoA + Orthophosphate <=> Propanoyl phosphate + CoA (R00921, EC 2.3.1.8). Catalysed by phosphate acetyltransferase: pta (DLJ48_01370).
  Enzyme N6-(dihydrolipoyl)lysine => Enzyme N6-(lipoyl)lysine. Enzyme N6-(dihydrolipoyl)lysine + NAD+ <=> Enzyme N6-(lipoyl)lysine + NADH + H+ (R07618, EC 1.8.1.4). Catalysed by dihydrolipoyl dehydrogenase: lpdA (DLJ48_04695).
  Propanoate <=> Propanoyl phosphate. ATP + Propanoate <=> ADP + Propanoyl phosphate (R01353, EC 2.7.2.1). Catalysed by acetate kinase: DLJ48_00540.
  Acetyl-CoA => Malonyl-CoA. ATP + Acetyl-CoA + HCO3- <=> ADP + Orthophosphate + Malonyl-CoA (R00742, EC 6.4.1.2). Catalysed by acetyl-CoA carboxylase biotin carboxyl carrier protein: accB (DLJ48_02235).
  2-Hydroxybutanoic acid <=> 2-Oxobutanoate. 2-Hydroxybutanoic acid + NAD+ <=> 2-Oxobutanoate + NADH + H+ (R01000, EC 1.1.1.27). Catalysed by L-lactate dehydrogenase: DLJ48_00730, DLJ48_00930.
  Propanal => Propane-1-ol. Propane-1-ol + NAD+ <=> Propanal + NADH + H+ (R02377, EC 1.1.1.202). Catalysed by 1,3-propanediol dehydrogenase: DLJ48_05040.
